Lipid IV(A) biosynthesis in Persicitalea jodogahamensis

Class: Glycolipid biosynthesis. Proteins placed by automatic annotation (unreviewed entries).

Sub-pathway: lipid IV(A) from (3R)-3-hydroxytetradecanoyl-[acyl-carrier-protein] and UDP-N-acetyl-alpha-D-glucosamine
Step 2 of 6: UDP-3-O-acyl-N-acetylglucosamine deacetylase (EC 3.5.1.108); 3-hydroxyacyl-[acyl-carrier-protein] dehydratase (EC 4.2.1.59). Genes: fabZ (GCM10007390_27900, A0A8J3D9L3)
  a UDP-3-O-[(3R)-3-hydroxyacyl]-N-acetyl-alpha-D-glucosamine + H2O = a UDP-3-O-[(3R)-3-hydroxyacyl]-alpha-D-glucosamine + acetate [RHEA:67816]
  a (3R)-hydroxyacyl-[ACP] = a (2E)-enoyl-[ACP] + H2O [RHEA:13097]
Step 6 of 6: tetraacyldisaccharide 4'-kinase (EC 2.7.1.130). Genes: lpxK (GCM10007390_18800, A0A8J3D3E1)
  a lipid A disaccharide + ATP = a lipid IVA + ADP + H(+) [RHEA:67840]
